Pyridoxal phosphate biosynthesis in Sulfobacillus acidophilus TPY

Genome GCA_000219855.1 (Clostridia); 4 of 8 orthologous groups present.

- PdxB, 4-phosphoerythronate dehydrogenase (COG1052; EC 1.1.1.290): TPY_2584 (AEJ40744.1, 350 aa)
  4-phospho-D-erythronate + NAD(+) = (R)-3-hydroxy-2-oxo-4-phosphooxybutanoate + NADH + H(+)
- dxs, Deoxyxylulose-5-phosphate synthase (COG1154; EC 2.2.1.7): TPY_3289 (AEJ41441.1, 626 aa)
  D-glyceraldehyde 3-phosphate + pyruvate + H(+) = 1-deoxy-D-xylulose 5-phosphate + CO2
- SNZ1, Pyridoxal 5'-phosphate synthase subunit PdxS (COG0214; EC 4.3.3.6): TPY_0008 (AEJ38236.1, 296 aa)
  aldehydo-D-ribose 5-phosphate + D-glyceraldehyde 3-phosphate + L-glutamine = pyridoxal 5'-phosphate + L-glutamate + phosphate + 3 H2O + H(+)
- SNZ2, Pyridoxal 5'-phosphate synthase subunit PdxT (glutamine amidotransferase) (COG0311; EC 4.3.3.6): TPY_0009 (AEJ38237.1, 180 aa)
  aldehydo-D-ribose 5-phosphate + D-glyceraldehyde 3-phosphate + L-glutamine = pyridoxal 5'-phosphate + L-glutamate + phosphate + 3 H2O + H(+)
Not found in this genome: pdxA (COG1995), pdxJ (COG0854), pdxK (COG2240), pdxH (COG0259)
